Urea cycle in Xanthomonas graminis pv. arrhenatheri LMG 727

Class: Nitrogen metabolism. Proteins placed by automatic annotation (unreviewed entries).

Sub-pathway: L-ornithine and urea from L-arginine
Step 1 of 1: arginase (EC 3.5.3.1). Genes: arcB (XTALMG727_1198, A0A0K2ZH36)
  L-arginine + H2O = urea + L-ornithine [RHEA:20569]
